Chorismate biosynthesis in Ruegeria faecimaris

Class: Metabolic intermediate biosynthesis. Proteins placed by automatic annotation (unreviewed entries).

Sub-pathway: chorismate from D-erythrose 4-phosphate and phosphoenolpyruvate
Step 2 of 7: 3-dehydroquinate synthase (EC 4.2.3.4). Genes: aroB (SAMN06265380_101814, A0A521BFP5)
  7-phospho-2-dehydro-3-deoxy-D-arabino-heptonate = 3-dehydroquinate + phosphate [RHEA:21968]
Step 3 of 7: 3-dehydroquinate dehydratase (EC 4.2.1.10). Genes: aroQ (SAMN06265380_101572, A0A521B420)
  3-dehydroquinate = 3-dehydroshikimate + H2O [RHEA:21096]
Step 4 of 7: shikimate dehydrogenase (NADP(+)) (EC 1.1.1.25). Genes: aroE (SAMN06265380_10680, A0A521DJW3)
  shikimate + NADP(+) = 3-dehydroshikimate + NADPH + H(+) [RHEA:17737]
Step 5 of 7: shikimate kinase (EC 2.7.1.71). Genes: aroK (SAMN06265380_101815, A0A521BG35)
  shikimate + ATP = 3-phosphoshikimate + ADP + H(+) [RHEA:13121]
Step 6 of 7: 3-phosphoshikimate 1-carboxyvinyltransferase (EC 2.5.1.19). Genes: aroA (SAMN06265380_11473, A0A521EWR0)
  3-phosphoshikimate + phosphoenolpyruvate = 5-O-(1-carboxyvinyl)-3-phosphoshikimate + phosphate [RHEA:21256]
Step 7 of 7: chorismate synthase (EC 4.2.3.5). Genes: aroC (SAMN06265380_12022, A0A521FD31)
  5-O-(1-carboxyvinyl)-3-phosphoshikimate = chorismate + phosphate [RHEA:21020]
